Riboflavin/FAD biosynthesis in Oceanidesulfovibrio marinus CS1

Genome GCF_013085545.1 (Thermodesulfobacteriota); 7 of 12 orthologous groups present.

- ribA, GTP cyclohydrolase II (COG0807; EC 3.5.4.25): E8L03_RS06670 (WP_144306164.1, 413 aa)
  GTP + 4 H2O = 2,5-diamino-6-hydroxy-4-(5-phosphoribosylamino)-pyrimidine + formate + 2 phosphate + 3 H(+)
- RibD1, Diaminohydroxyphosphoribosylaminopyrimidine deaminase (COG0117; EC 3.5.4.26): E8L03_RS06660 (WP_171266895.1, 401 aa)
  2,5-diamino-6-hydroxy-4-(5-phosphoribosylamino)-pyrimidine + H2O + H(+) = 5-amino-6-(5-phospho-D-ribosylamino)uracil + NH4(+)
- RibD2, 5-amino-6-(5-phosphoribosylamino)uracil reductase (COG1985; EC 1.1.1.193): E8L03_RS06660 (WP_171266895.1, 401 aa)
  5-amino-6-(5-phospho-D-ribitylamino)uracil + NADP(+) = 5-amino-6-(5-phospho-D-ribosylamino)uracil + NADPH + H(+)
- RibB, 3,4-dihydroxy-2-butanone 4-phosphate synthase (COG0108; EC 4.1.99.12): E8L03_RS06670 (WP_144306164.1, 413 aa), E8L03_RS16710 (WP_144307238.1, 228 aa)
  D-ribulose 5-phosphate = (2S)-2-hydroxy-3-oxobutyl phosphate + formate + H(+)
- RibE, 6,7-dimethyl-8-ribityllumazine synthase (COG0054; EC 2.5.1.78): E8L03_RS06675 (WP_171266897.1, 156 aa)
  (2S)-2-hydroxy-3-oxobutyl phosphate + 5-amino-6-(D-ribitylamino)uracil = 6,7-dimethyl-8-(1-D-ribityl)lumazine + phosphate + 2 H2O + H(+)
- RibC, Riboflavin synthase (COG0307; EC 2.5.1.9): E8L03_RS06665 (WP_171266896.1, 228 aa)
  2 6,7-dimethyl-8-(1-D-ribityl)lumazine + H(+) = 5-amino-6-(D-ribitylamino)uracil + riboflavin
- RibF1, FAD synthase (COG0196; EC 2.7.7.2): E8L03_RS15310 (WP_144234012.1, 313 aa)
  FMN + ATP + H(+) = FAD + diphosphate
Not found in this genome: gch3 (COG2429), ArfB (COG1402), RibCA (COG1731), RifK (COG1339), RibL (COG0615)
